Pathway: Vitamin B6 metabolism - Vagococcus zengguangii
KEGG pathway vao00750
Organism: Vagococcus zengguangii (Prokaryotes > Bacteria > Bacilli > Vagococcus)
The steps and any description are KEGG's general ones. This genome's genes are matched to them by orthology.
Only part of this genome's gene assignments is listed here.
Class: Metabolism > Metabolism of cofactors and vitamins

## Reactions
Pyridoxal => Pyridoxal phosphate. ATP + Pyridoxal <=> ADP + Pyridoxal phosphate (R00174, EC 2.7.1.35). Catalysed by pyridoxine kinase: thiD (FA707_02970), thiD (FA707_02975).
Pyridoxine => Pyridoxine phosphate. ATP + Pyridoxine <=> ADP + Pyridoxine phosphate (R01909, EC 2.7.1.35). Catalysed by pyridoxine kinase: thiD.
Pyridoxamine => Pyridoxamine phosphate. ATP + Pyridoxamine <=> ADP + Pyridoxamine phosphate (R02493, EC 2.7.1.35). Catalysed by pyridoxine kinase: thiD.
